Gluconeogenesis in Pedobacter xixiisoli

Class: Carbohydrate biosynthesis. Proteins placed by automatic annotation (unreviewed entries).

Member: glucose-6-phosphate isomerase (EC 5.3.1.9). Genes: pgi (SAMN06297358_2561, A0A286A6I7)
  alpha-D-glucose 6-phosphate = beta-D-fructose 6-phosphate [RHEA:11816]
Member: triose-phosphate isomerase (EC 5.3.1.1). Genes: tpiA (SAMN06297358_0095, A0A285ZNZ0)
  D-glyceraldehyde 3-phosphate = dihydroxyacetone phosphate [RHEA:18585]
Member: phosphoenolpyruvate carboxykinase (ATP) (EC 4.1.1.49). Genes: pckA (SAMN06297358_3828, A0A286ADZ5)
  oxaloacetate + ATP = phosphoenolpyruvate + ADP + CO2 [RHEA:18617]
